Organism: Cucumis sativus L.
Source: MapMan bin assignment (PLAZA 5.0)

Genes assigned to this bin (37):
CsaV3_1G007370, CsaV3_1G017010, CsaV3_1G031040, CsaV3_1G045130, CsaV3_2G002550, CsaV3_2G010620, CsaV3_2G014190, CsaV3_2G028290, CsaV3_2G034410, CsaV3_3G001390, CsaV3_3G002030, CsaV3_3G010950, CsaV3_3G017970, CsaV3_3G028240, CsaV3_3G030370, CsaV3_3G032430, CsaV3_3G039470, CsaV3_3G043350, CsaV3_3G044600, CsaV3_3G048880, CsaV3_3G049490, CsaV3_4G026450, CsaV3_4G030620, CsaV3_4G032020, CsaV3_5G012310,
CsaV3_5G024310, CsaV3_5G034020, CsaV3_6G003320, CsaV3_6G013430, CsaV3_6G015330, CsaV3_6G043050, CsaV3_6G048010, CsaV3_6G048030, CsaV3_6G048930, CsaV3_6G050940, CsaV3_7G008830, CsaV3_7G023070

MapMan bin: RNA biosynthesis > transcriptional regulation > MYB  transcription factor superfamily > transcription factor (GARP)
Identifier: 15.5.2.3
Parent bin: RNA biosynthesis > transcriptional regulation > MYB  transcription factor superfamily
